Fatty acid synthesis in Acinetobacter guillouiae KCTC 23200 (part 1 of 2)
Subsystem of AGORA2 Acinetobacter guillouiae KCTC 23200, a genome-scale metabolic model of Acinetobacter guillouiae KCTC 23200, version 2.01. It holds 130 reactions and 33 genes.

- 2-methylpropionyl-ACP,isobutyryl-ACP + proton + Malonyl-[acyl-carrier protein] => 4-methyl-3-oxo-pentanoyl-ACP + acyl carrier protein + Carbon dioxide in the cytosol. 2-methylpropionyl-ACPmalonyl-[acyl-carrier-protein] C-acyltransferase (decarboxylating) (EC 2.3.1.41), encoded by TR14_RS04465 and unknown gene.
- 4-methyl-3-oxo-pentanoyl-ACP + proton + Nicotinamide adenine dinucleotide phosphate - reduced <=> 4-methyl-3-hydroxy-pentanoyl-ACP + Nicotinamide adenine dinucleotide phosphate in the cytosol. 4-methyl-3-oxo-pentanoyl-ACPNADP+ oxidoreductase (EC 1.1.1.100), encoded by TR14_RS11760 or TR14_RS14670 or TR14_RS09350 or TR14_RS16645 or TR14_RS03870 or TR14_RS01960 or TR14_RS09985 or TR14_RS07310 or TR14_RS17465.
- 3-methylbutanoyl-ACP,isovaleryl-ACP + proton + Malonyl-[acyl-carrier protein] => 5-methyl-3-oxo-hexanoyl-ACP + acyl carrier protein + Carbon dioxide in the cytosol. 3-methylbutanoyl-ACPmalonyl-[acyl-carrier-protein] C-acyltransferase (decarboxylating) (EC 2.3.1.41), encoded by TR14_RS04465 and unknown gene.
- 5-methyl-3-oxo-hexanoyl-ACP + proton + Nicotinamide adenine dinucleotide phosphate - reduced <=> 5-methyl-3-hydroxy-hexanoyl-ACP + Nicotinamide adenine dinucleotide phosphate in the cytosol. 5-methyl-3-oxo-hexanoyl-ACPNADP+ oxidoreductase (EC 1.1.1.100), encoded by TR14_RS07310 or TR14_RS17465 or TR14_RS09985 or TR14_RS01960 or TR14_RS03870 or TR14_RS16645 or TR14_RS09350 or TR14_RS14670 or TR14_RS11760.
- 5-methyl-3-hydroxy-hexanoyl-ACP => 5-methyl-trans-hex-2-enoyl-ACP + Water in the cytosol. 5-methyl-3-hydroxy-hexanoyl-ACP hydro-lyase (EC 4.2.1.59), no gene assigned.
- 5-methyl-trans-hex-2-enoyl-ACP + proton + Nicotinamide adenine dinucleotide - reduced => 5-methyl-hexanoyl-ACP + Nicotinamide adenine dinucleotide in the cytosol. 5-methyl-trans-hex-2-enoyl-ACPNAD+ oxidoreductase (A-specific) (EC 1.3.1.9), encoded by TR14_RS10185.
- 5-methyl-hexanoyl-ACP + proton + Malonyl-[acyl-carrier protein] => 7-methyl-3-oxo-octanoyl-ACP + acyl carrier protein + Carbon dioxide in the cytosol. 5-methyl-hexanoyl-ACPmalonyl-[acyl-carrier-protein] C-acyltransferase (decarboxylating) (EC 2.3.1.41), encoded by unknown gene and TR14_RS04465.
- 7-methyl-3-oxo-octanoyl-ACP + proton + Nicotinamide adenine dinucleotide phosphate - reduced <=> 7-methyl-3-hydroxy-octanoyl-ACP + Nicotinamide adenine dinucleotide phosphate in the cytosol. 7-methyl-3-oxo-octanoyl-ACPNADP+ oxidoreductase (EC 1.1.1.100), encoded by TR14_RS01960 or TR14_RS03870 or TR14_RS16645 or TR14_RS11760 or TR14_RS14670 or TR14_RS09350 or TR14_RS07310 or TR14_RS17465 or TR14_RS09985.
- 7-methyl-3-hydroxy-octanoyl-ACP => 7-methyl-trans-oct-2-enoyl-ACP + Water in the cytosol. 7-methyl-3-hydroxy-octanoyl-ACP hydro-lyase (EC 4.2.1.59), no gene assigned.
- 7-methyl-trans-oct-2-enoyl-ACP + proton + Nicotinamide adenine dinucleotide - reduced => 7-methyl-octanoyl-ACP + Nicotinamide adenine dinucleotide in the cytosol. 7-methyl-trans-oct-2-enoyl-ACPNAD+ oxidoreductase (A-specific) (EC 1.3.1.9), encoded by TR14_RS10185.
- 7-methyl-octanoyl-ACP + proton + Malonyl-[acyl-carrier protein] => 9-methyl-3-oxo-decanoyl-ACP + acyl carrier protein + Carbon dioxide in the cytosol. 7-methyl-octanoyl-ACPmalonyl-[acyl-carrier-protein] C-acyltransferase (decarboxylating) (EC 2.3.1.41), encoded by TR14_RS04465 and unknown gene.
- 9-methyl-3-oxo-decanoyl-ACP + proton + Nicotinamide adenine dinucleotide phosphate - reduced <=> 9-methyl-3-hydroxy-decanoyl-ACP + Nicotinamide adenine dinucleotide phosphate in the cytosol. 9-methyl-3-oxo-decanoyl-ACPNADP+ oxidoreductase (EC 1.1.1.100), encoded by TR14_RS01960 or TR14_RS03870 or TR14_RS16645 or TR14_RS11760 or TR14_RS14670 or TR14_RS09350 or TR14_RS07310 or TR14_RS17465 or TR14_RS09985.
- 9-methyl-3-hydroxy-decanoyl-ACP => 9-methyl-trans-dec-2-enoyl-ACP + Water in the cytosol. 9-methyl-3-hydroxy-decanoyl-ACP hydro-lyase (EC 4.2.1.59), no gene assigned.
- 9-methyl-trans-dec-2-enoyl-ACP + proton + Nicotinamide adenine dinucleotide - reduced => 9-methyl-decanoyl-ACP + Nicotinamide adenine dinucleotide in the cytosol. 9-methyl-trans-dec-2-enoyl-ACPNAD+ oxidoreductase (A-specific) (EC 1.3.1.9), encoded by TR14_RS10185.
- 9-methyl-decanoyl-ACP + proton + Malonyl-[acyl-carrier protein] => 11-methyl-3-oxo-dodecanoyl-ACP + acyl carrier protein + Carbon dioxide in the cytosol. 9-methyl-decanoyl-ACPmalonyl-[acyl-carrier-protein] C-acyltransferase (decarboxylating) (EC 2.3.1.41), encoded by TR14_RS04465 and unknown gene.
- 11-methyl-3-oxo-dodecanoyl-ACP + proton + Nicotinamide adenine dinucleotide phosphate - reduced <=> 11-methyl-3-hydroxy-dodecanoyl-ACP + Nicotinamide adenine dinucleotide phosphate in the cytosol. 11-methyl-3-oxo-dodecanoyl-ACPNADP+ oxidoreductase (EC 1.1.1.100), encoded by TR14_RS07310 or TR14_RS17465 or TR14_RS09985 or TR14_RS01960 or TR14_RS03870 or TR14_RS16645 or TR14_RS09350 or TR14_RS14670 or TR14_RS11760.
- 11-methyl-3-hydroxy-dodecanoyl-ACP => 11-methyl-trans-dodec-2-enoyl-ACP + Water in the cytosol. 11-methyl-3-hydroxy-dodecanoyl-ACP hydro-lyase (EC 4.2.1.59), no gene assigned.
- 11-methyl-trans-dodec-2-enoyl-ACP + proton + Nicotinamide adenine dinucleotide - reduced => 11-methyl-dodecanoyl-ACP + Nicotinamide adenine dinucleotide in the cytosol. 11-methyl-trans-dodec-2-enoyl-ACPNAD+ oxidoreductase (A-specific) (EC 1.3.1.9), encoded by TR14_RS10185.
- 11-methyl-dodecanoyl-ACP + proton + Malonyl-[acyl-carrier protein] => 13-methyl-3-oxo-tetra-decanoyl-ACP + acyl carrier protein + Carbon dioxide in the cytosol. 11-methyl-dodecanoyl-ACPmalonyl-[acyl-carrier-protein] C-acyltransferase (decarboxylating) (EC 2.3.1.41), encoded by unknown gene and TR14_RS04465.
- 13-methyl-3-oxo-tetra-decanoyl-ACP + proton + Nicotinamide adenine dinucleotide phosphate - reduced <=> 13-methyl-3-hydroxy-tetra-decanoyl-ACP + Nicotinamide adenine dinucleotide phosphate in the cytosol. 13-methyl-3-oxo-tetra-decanoyl-ACPNADP+ oxidoreductase (EC 1.1.1.100), encoded by TR14_RS09985 or TR14_RS17465 or TR14_RS07310 or TR14_RS14670 or TR14_RS11760 or TR14_RS09350 or TR14_RS16645 or TR14_RS03870 or TR14_RS01960.
- 13-methyl-3-hydroxy-tetra-decanoyl-ACP => 13-methyl-trans-tetra-dec-2-enoyl-ACP + Water in the cytosol. 13-methyl-3-hydroxy-tetra-decanoyl-ACP hydro-lyase (EC 4.2.1.59), no gene assigned.
- 13-methyl-trans-tetra-dec-2-enoyl-ACP + proton + Nicotinamide adenine dinucleotide - reduced => 13-methyl-tetra-decanoyl-ACP + Nicotinamide adenine dinucleotide in the cytosol. 13-methyl-trans-tetra-dec-2-enoyl-ACPNAD+ oxidoreductase (A-specific) (EC 1.3.1.9), encoded by TR14_RS10185.
- 13-methyl-tetra-decanoyl-ACP + proton + Malonyl-[acyl-carrier protein] => 15-methyl-3-oxo-hexa-decanoyl-ACP + acyl carrier protein + Carbon dioxide in the cytosol. 13-methyl-tetra-decanoyl-ACPmalonyl-[acyl-carrier-protein] C-acyltransferase (decarboxylating) (EC 2.3.1.41), encoded by TR14_RS04465 and unknown gene.
- 15-methyl-3-oxo-hexa-decanoyl-ACP + proton + Nicotinamide adenine dinucleotide phosphate - reduced <=> 15-methyl-3-hydroxy-hexa-decanoyl-ACP + Nicotinamide adenine dinucleotide phosphate in the cytosol. 15-methyl-3-oxo-hexa-decanoyl-ACPNADP+ oxidoreductase (EC 1.1.1.100), encoded by TR14_RS17465 or TR14_RS07310 or TR14_RS09985 or TR14_RS16645 or TR14_RS03870 or TR14_RS01960 or TR14_RS09350 or TR14_RS11760 or TR14_RS14670.
- 15-methyl-3-hydroxy-hexa-decanoyl-ACP => 15-methyl-trans-hexa-dec-2-enoyl-ACP + Water in the cytosol. 15-methyl-3-hydroxy-hexa-decanoyl-ACP hydro-lyase (EC 4.2.1.59), no gene assigned.
- 15-methyl-trans-hexa-dec-2-enoyl-ACP + proton + Nicotinamide adenine dinucleotide - reduced => 15-methyl-hexa-decanoyl-ACP + Nicotinamide adenine dinucleotide in the cytosol. 15-methyl-trans-hexa-dec-2-enoyl-ACPNAD+ oxidoreductase (A-specific) (EC 1.3.1.9), encoded by TR14_RS10185.
- 2-methylbutanoyl-ACP,2-methylbutyryl-ACP + proton + Malonyl-[acyl-carrier protein] => 4-methyl-3-oxo-hexanoyl-ACP + acyl carrier protein + Carbon dioxide in the cytosol. 4-methyl-3-oxo-hexanoyl-ACPmalonyl-[acyl-carrier-protein] C-acyltransferase (decarboxylating) (EC 2.3.1.41), encoded by unknown gene and TR14_RS04465.
- 4-methyl-3-oxo-hexanoyl-ACP + proton + Nicotinamide adenine dinucleotide phosphate - reduced <=> 4-methyl-3-hydroxy-hexanoyl-ACP + Nicotinamide adenine dinucleotide phosphate in the cytosol. 4-methyl-3-oxo-hexanoyl-ACPNADP+ oxidoreductase (EC 1.1.1.100), encoded by TR14_RS09985 or TR14_RS17465 or TR14_RS07310 or TR14_RS11760 or TR14_RS14670 or TR14_RS09350 or TR14_RS03870 or TR14_RS01960 or TR14_RS16645.
- 4-methyl-3-hydroxy-hexanoyl-ACP => 4-methyl-trans-hex-2-enoyl-ACP + Water in the cytosol. 4-methyl-3-hydroxy-hexanoyl-ACP hydro-lyase (EC 4.2.1.59), no gene assigned.
- 4-methyl-trans-hex-2-enoyl-ACP + proton + Nicotinamide adenine dinucleotide - reduced => 4-methyl-hexanoyl-ACP + Nicotinamide adenine dinucleotide in the cytosol. 4-methyl-trans-hex-2-enoyl-ACPNAD+ oxidoreductase (A-specific) (EC 1.3.1.9), encoded by TR14_RS10185.
- 4-methyl-hexanoyl-ACP + proton + Malonyl-[acyl-carrier protein] => 6-methyl-3-oxo-octanoyl-ACP + acyl carrier protein + Carbon dioxide in the cytosol. 4-methyl-hexanoyl-ACPmalonyl-[acyl-carrier-protein] C-acyltransferase (decarboxylating) (EC 2.3.1.41), encoded by TR14_RS04465 and unknown gene.
- 6-methyl-3-oxo-octanoyl-ACP + proton + Nicotinamide adenine dinucleotide phosphate - reduced <=> 6-methyl-3-hydroxy-octanoyl-ACP + Nicotinamide adenine dinucleotide phosphate in the cytosol. 6-methyl-3-oxo-octanoyl-ACPNADP+ oxidoreductase (EC 1.1.1.100), encoded by TR14_RS09985 or TR14_RS17465 or TR14_RS07310 or TR14_RS09350 or TR14_RS14670 or TR14_RS11760 or TR14_RS16645 or TR14_RS03870 or TR14_RS01960.
- 6-methyl-3-hydroxy-octanoyl-ACP => 6-methyl-trans-oct-2-enoyl-ACP + Water in the cytosol. 6-methyl-3-hydroxy-octanoyl-ACP hydro-lyase (EC 4.2.1.59), no gene assigned.
- 6-methyl-trans-oct-2-enoyl-ACP + proton + Nicotinamide adenine dinucleotide - reduced => 6-methyl-octanoyl-ACP + Nicotinamide adenine dinucleotide in the cytosol. 6-methyl-trans-oct-2-enoyl-ACPNAD+ oxidoreductase (A-specific) (EC 1.3.1.9), encoded by TR14_RS10185.
- 6-methyl-octanoyl-ACP + proton + Malonyl-[acyl-carrier protein] => 8-methyl-3-oxo-decanoyl-ACP + acyl carrier protein + Carbon dioxide in the cytosol. 6-methyl-octanoyl-ACPmalonyl-[acyl-carrier-protein] C-acyltransferase (decarboxylating) (EC 2.3.1.41), encoded by unknown gene and TR14_RS04465.
- 8-methyl-3-oxo-decanoyl-ACP + proton + Nicotinamide adenine dinucleotide phosphate - reduced <=> 8-methyl-3-hydroxy-decanoyl-ACP + Nicotinamide adenine dinucleotide phosphate in the cytosol. 8-methyl-3-oxo-decanoyl-ACPNADP+ oxidoreductase (EC 1.1.1.100), encoded by TR14_RS14670 or TR14_RS09350 or TR14_RS11760 or TR14_RS01960 or TR14_RS03870 or TR14_RS16645 or TR14_RS09985 or TR14_RS17465 or TR14_RS07310.
- 8-methyl-3-hydroxy-decanoyl-ACP => 8-methyl-trans-dec-2-enoyl-ACP + Water in the cytosol. 8-methyl-3-hydroxy-decanoyl-ACP hydro-lyase (EC 4.2.1.59), no gene assigned.
- 8-methyl-trans-dec-2-enoyl-ACP + proton + Nicotinamide adenine dinucleotide - reduced => 8-methyl-decanoyl-ACP + Nicotinamide adenine dinucleotide in the cytosol. 8-methyl-trans-dec-2-enoyl-ACPNAD+ oxidoreductase (A-specific) (EC 1.3.1.9), encoded by TR14_RS10185.
- 8-methyl-decanoyl-ACP + proton + Malonyl-[acyl-carrier protein] => 10-methyl-3-oxo-dodecanoyl-ACP + acyl carrier protein + Carbon dioxide in the cytosol. 8-methyl-decanoyl-ACPmalonyl-[acyl-carrier-protein] C-acyltransferase (decarboxylating) (EC 2.3.1.41), encoded by TR14_RS04465 and unknown gene.
- 10-methyl-3-oxo-dodecanoyl-ACP + proton + Nicotinamide adenine dinucleotide phosphate - reduced <=> 10-methyl-3-hydroxy-dodecanoyl-ACP + Nicotinamide adenine dinucleotide phosphate in the cytosol. 10-methyl-3-oxo-dodecanoyl-ACPNADP+ oxidoreductase (EC 1.1.1.100), encoded by TR14_RS07310 or TR14_RS17465 or TR14_RS09985 or TR14_RS16645 or TR14_RS03870 or TR14_RS01960 or TR14_RS14670 or TR14_RS09350 or TR14_RS11760.
- 10-methyl-3-hydroxy-dodecanoyl-ACP => 10-methyl-trans-dodec-2-enoyl-ACP + Water in the cytosol. 10-methyl-3-hydroxy-dodecanoyl-ACP hydro-lyase (EC 4.2.1.59), no gene assigned.
- 10-methyl-trans-dodec-2-enoyl-ACP + proton + Nicotinamide adenine dinucleotide - reduced => 10-methyl-dodecanoyl-ACP + Nicotinamide adenine dinucleotide in the cytosol. 10-methyl-trans-dodec-2-enoyl-ACPNAD+ oxidoreductase (A-specific) (EC 1.3.1.9), encoded by TR14_RS10185.
- 10-methyl-dodecanoyl-ACP + proton + Malonyl-[acyl-carrier protein] => 12-methyl-3-oxo-tetra-decanoyl-ACP + acyl carrier protein + Carbon dioxide in the cytosol. 10-methyl-dodecanoyl-ACPmalonyl-[acyl-carrier-protein] C-acyltransferase (decarboxylating) (EC 2.3.1.41), encoded by TR14_RS04465 and unknown gene.
- 12-methyl-3-oxo-tetra-decanoyl-ACP + proton + Nicotinamide adenine dinucleotide phosphate - reduced <=> 12-methyl-3-hydroxy-tetra-decanoyl-ACP + Nicotinamide adenine dinucleotide phosphate in the cytosol. 12-methyl-3-oxo-tetra-decanoyl-ACPNADP+ oxidoreductase (EC 1.1.1.100), encoded by TR14_RS14670 or TR14_RS11760 or TR14_RS09350 or TR14_RS16645 or TR14_RS01960 or TR14_RS03870 or TR14_RS09985 or TR14_RS17465 or TR14_RS07310.
- 12-methyl-3-hydroxy-tetra-decanoyl-ACP => 12-methyl-trans-tetra-dec-2-enoyl-ACP + Water in the cytosol. 12-methyl-3-hydroxy-tetra-decanoyl-ACP hydro-lyase (EC 4.2.1.59), no gene assigned.
- 12-methyl-trans-tetra-dec-2-enoyl-ACP + proton + Nicotinamide adenine dinucleotide - reduced => 12-methyl-tetra-decanoyl-ACP + Nicotinamide adenine dinucleotide in the cytosol. 12-methyl-trans-tetra-dec-2-enoyl-ACPNAD+ oxidoreductase (A-specific) (EC 1.3.1.9), encoded by TR14_RS10185.
- 12-methyl-tetra-decanoyl-ACP + proton + Malonyl-[acyl-carrier protein] => 14-methyl-3-oxo-hexa-decanoyl-ACP + acyl carrier protein + Carbon dioxide in the cytosol. 12-methyl-tetra-decanoyl-ACPmalonyl-[acyl-carrier-protein] C-acyltransferase (decarboxylating) (EC 2.3.1.41), encoded by unknown gene and TR14_RS04465.
- 14-methyl-3-oxo-hexa-decanoyl-ACP + proton + Nicotinamide adenine dinucleotide phosphate - reduced <=> 14-methyl-3-hydroxy-hexa-decanoyl-ACP + Nicotinamide adenine dinucleotide phosphate in the cytosol. 14-methyl-3-oxo-hexa-decanoyl-ACPNADP+ oxidoreductase (EC 1.1.1.100), encoded by TR14_RS07310 or TR14_RS17465 or TR14_RS09985 or TR14_RS16645 or TR14_RS03870 or TR14_RS01960 or TR14_RS14670 or TR14_RS11760 or TR14_RS09350.
- 14-methyl-3-hydroxy-hexa-decanoyl-ACP => 14-methyl-trans-hexa-dec-2-enoyl-ACP + Water in the cytosol. 14-methyl-3-hydroxy-hexa-decanoyl-ACP hydro-lyase (EC 4.2.1.59), no gene assigned.
- 14-methyl-trans-hexa-dec-2-enoyl-ACP + proton + Nicotinamide adenine dinucleotide - reduced => 14-methyl-hexa-decanoyl-ACP + Nicotinamide adenine dinucleotide in the cytosol. 14-methyl-trans-hexa-dec-2-enoyl-ACPNAD+ oxidoreductase (A-specific) (EC 1.3.1.9), encoded by TR14_RS10185.
- 10-methyl-trans-undec-2-enoyl-ACP + proton + Nicotinamide adenine dinucleotide - reduced => 10-methyl-undecanoyl-ACP + Nicotinamide adenine dinucleotide in the cytosol. 10-methyl-trans-undec-2-enoyl-ACPNAD+ oxidoreductase (A-specific) (EC 1.3.1.9), encoded by TR14_RS10185.
- 10-methyl-undecanoyl-ACP + proton + Malonyl-[acyl-carrier protein] => 12-methyl-3-oxo-tridecanoyl-ACP + acyl carrier protein + Carbon dioxide in the cytosol. 10-methyl-undecanoyl-ACPmalonyl-[acyl-carrier-protein] C-acyltransferase (decarboxylating) (EC 2.3.1.41), encoded by TR14_RS04465 and unknown gene.
- 12-methyl-3-oxo-tridecanoyl-ACP + proton + Nicotinamide adenine dinucleotide phosphate - reduced <=> 12-methyl-3-hydroxy-tridecanoyl-ACP + Nicotinamide adenine dinucleotide phosphate in the cytosol. 12-methyl-3-oxo-tridecanoyl-ACPNADP+ oxidoreductase (EC 1.1.1.100), encoded by TR14_RS03870 or TR14_RS01960 or TR14_RS16645 or TR14_RS09350 or TR14_RS11760 or TR14_RS14670 or TR14_RS17465 or TR14_RS07310 or TR14_RS09985.
- 12-methyl-trans-tridec-2-enoyl-ACP + proton + Nicotinamide adenine dinucleotide - reduced => 12-methyl-tridecanoyl-ACP + Nicotinamide adenine dinucleotide in the cytosol. 12-methyl-trans-tridec-2-enoyl-ACPNAD+ oxidoreductase (A-specific) (EC 1.3.1.9), encoded by TR14_RS10185.
- 12-methyl-tridecanoyl-ACP + proton + Malonyl-[acyl-carrier protein] => 14-methyl-3-oxo-pentadecanoyl-ACP + acyl carrier protein + Carbon dioxide in the cytosol. 12-methyl-tridecanoyl-ACPmalonyl-[acyl-carrier-protein] C-acyltransferase (decarboxylating) (EC 2.3.1.41), encoded by unknown gene and TR14_RS04465.
- 14-methyl-3-oxo-pentadecanoyl-ACP + proton + Nicotinamide adenine dinucleotide phosphate - reduced <=> 14-methyl-3-hydroxy-pentadecanoyl-ACP + Nicotinamide adenine dinucleotide phosphate in the cytosol. 14-methyl-3-oxo-pentadecanoyl-ACPNADP+ oxidoreductase (EC 1.1.1.100), encoded by TR14_RS09985 or TR14_RS07310 or TR14_RS17465 or TR14_RS11760 or TR14_RS14670 or TR14_RS09350 or TR14_RS16645 or TR14_RS01960 or TR14_RS03870.
- 14-methyl-trans-pentadec-2-enoyl-ACP + proton + Nicotinamide adenine dinucleotide - reduced => 14-methyl-pentadecanoyl-ACP + Nicotinamide adenine dinucleotide in the cytosol. 14-methyl-trans-pentadec-2-enoyl-ACPNAD+ oxidoreductase (A-specific) (EC 1.3.1.9), encoded by TR14_RS10185.
- proton + Nicotinamide adenine dinucleotide - reduced + trans-Hexadec-2-enoyl-[acyl-carrier protein] => Nicotinamide adenine dinucleotide + Palmitoyl-ACP (n-C16:0ACP) in the cytosol. enoyl-[acyl-carrier-protein] reductase (NADH) (n-C16:0) (EC 1.3.1.9), encoded by TR14_RS10185.
- proton + Malonyl-[acyl-carrier protein] + Palmitoyl-ACP (n-C16:0ACP) => 3-Oxooctadecanoyl-[acyl-carrier protein] + acyl carrier protein + Carbon dioxide in the cytosol. 3-oxoacyl-[acyl-carrier-protein] synthase (n-C18:0) (EC 2.3.1.41), encoded by unknown gene and TR14_RS04465.
- 3-Oxooctadecanoyl-[acyl-carrier protein] + proton + Nicotinamide adenine dinucleotide phosphate - reduced <=> (R)-3-Hydroxyoctadecanoyl-[acyl-carrier protein] + Nicotinamide adenine dinucleotide phosphate in the cytosol. 3-oxoacyl-[acyl-carrier-protein] reductase (n-C18:0) (EC 1.1.1.100), encoded by TR14_RS01960 or TR14_RS03870 or TR14_RS16645 or TR14_RS11760 or TR14_RS14670 or TR14_RS09350 or TR14_RS07310 or TR14_RS17465 or TR14_RS09985.
- (R)-3-Hydroxyoctadecanoyl-[acyl-carrier protein] => Water + trans-octadec-2-enoyl-[acyl-carrier protein] in the cytosol. 3-hydroxyacyl-[acyl-carrier-protein] dehydratase (n-C18:0) (EC 4.2.1.59), no gene assigned.
- proton + Nicotinamide adenine dinucleotide - reduced + trans-octadec-2-enoyl-[acyl-carrier protein] => Nicotinamide adenine dinucleotide + Octadecanoyl-ACP (n-C18:0ACP) in the cytosol. enoyl-[acyl-carrier-protein] reductase (NADH) (n-C18:0) (EC 1.3.1.9), encoded by TR14_RS10185.
- 4-methyl-trans-pent-2-enoyl-ACP + proton + Nicotinamide adenine dinucleotide - reduced => 4-methyl-pentanoyl-ACP + Nicotinamide adenine dinucleotide in the cytosol. 4-methyl-trans-pent-2-enoyl-ACPNAD+ oxidoreductase (A-specific) (EC 1.3.1.9), encoded by TR14_RS10185.
- 4-methyl-pentanoyl-ACP + proton + Malonyl-[acyl-carrier protein] => 6-methyl-3-oxo-heptanoyl-ACP + acyl carrier protein + Carbon dioxide in the cytosol. 4-methyl-pentanoyl-ACPmalonyl-[acyl-carrier-protein] C-acyltransferase (decarboxylating) (EC 2.3.1.41), encoded by unknown gene and TR14_RS04465.
- 6-methyl-3-oxo-heptanoyl-ACP + proton + Nicotinamide adenine dinucleotide phosphate - reduced <=> 6-methyl-3-hydroxy-heptanoyl-ACP + Nicotinamide adenine dinucleotide phosphate in the cytosol. 6-methyl-3-oxo-heptanoyl-ACPNADP+ oxidoreductase (EC 1.1.1.100), encoded by TR14_RS03870 or TR14_RS01960 or TR14_RS16645 or TR14_RS11760 or TR14_RS09350 or TR14_RS14670 or TR14_RS07310 or TR14_RS17465 or TR14_RS09985.